XMP biosynthesis via de novo pathway in Thermococcus litoralis DSM 5473

Class: Purine metabolism. Proteins placed by automatic annotation (unreviewed entries).

Sub-pathway: XMP from IMP
Step 1 of 1: IMP dehydrogenase (EC 1.1.1.205). Genes: guaB (OCC_01604, H3ZLP4)
  IMP + NAD(+) + H2O = XMP + NADH + H(+) [RHEA:11708]
